Pathway: Glycerolipid metabolism - Acidipropionibacterium jensenii
KEGG pathway aji00561
Organism: Acidipropionibacterium jensenii (Prokaryotes > Bacteria > Actinomycetota > Acidipropionibacterium)
Genes are placed on KEGG's reference pathway by orthology. The organism may not use every step.
Only part of this genome's gene assignments is listed here.
Class: Metabolism > Lipid metabolism

Reactions:
  1-Acyl-sn-glycerol 3-phosphate => Phosphatidate. Phosphatidate + CoA <=> 1-Acyl-sn-glycerol 3-phosphate + Acyl-CoA (R02241, EC 2.3.1.51). Catalysed by 1-acyl-sn-glycerol-3-phosphate acyltransferase: C0Z10_08665, C0Z10_08670, C0Z10_12855.
  sn-Glycerol 3-phosphate => Glycerol. sn-Glycerol 3-phosphate + H2O <=> Glycerol + Orthophosphate (R00841, EC 3.1.3.21). Catalysed by glycerol-1-phosphatase: C0Z10_05070.
  Glycerol => sn-Glycerol 3-phosphate. ATP + Glycerol <=> ADP + sn-Glycerol 3-phosphate (R00847, EC 2.7.1.30). Catalysed by glycerol kinase: glpK (C0Z10_13320).
  1,2-Diacyl-sn-glycerol => Phosphatidate. ATP + 1,2-Diacyl-sn-glycerol <=> ADP + Phosphatidate (R02240, EC 2.7.1.107). Catalysed by diacylglycerol kinase (ATP): C0Z10_05165, C0Z10_06005.
  Digalactosyl-diacylglycerol => 1,2-Diacyl-3-beta-D-galactosyl-sn-glycerol. Digalactosyl-diacylglycerol + H2O <=> 1,2-Diacyl-3-beta-D-galactosyl-sn-glycerol + D-Galactose (R04470, EC 3.2.1.22). Catalysed by alpha-galactosidase: C0Z10_03355.
  Glycerone => Glycerone phosphate. Phosphoenolpyruvate + Glycerone <=> Pyruvate + Glycerone phosphate (R01012, EC 2.7.1.121). Catalysed by phosphoenolpyruvate---glycerone phosphotransferase subunit DhaK: C0Z10_02700; phosphoenolpyruvate---glycerone phosphotransferase subunit DhaL: dhaL (C0Z10_02695); phosphoenolpyruvate---glycerone phosphotransferase subunit DhaM: C0Z10_02690.
  D-Glycerate => 2-Phospho-D-glycerate. D-Glycerate + ATP <=> 2-Phospho-D-glycerate + ADP (R08572, EC 2.7.1.165). Catalysed by glycerate 2-kinase: C0Z10_08790, C0Z10_13285.
